A KEGG organism pathway
Organism: Allocoprobacillus halotolerans (Prokaryotes > Bacteria > other Bacillota > Allocoprobacillus)
Genes are placed on KEGG's reference pathway by orthology. The organism may not use every step.

Genes
- secE (NMU03_09315): preprotein translocase subunit SecE [K03073]
- secG (NMU03_06905): preprotein translocase subunit SecG [K03075]
- NMU03_06410: YidC/Oxa1 family membrane protein insertase [K03217]
- secA (NMU03_03440): preprotein translocase subunit SecA [K03070; EC 7.4.2.8]
- ffh (NMU03_12780): signal recognition particle protein [K03106; EC 3.6.5.4]
- ftsY (NMU03_12770): signal recognition particle-docking protein FtsY [K03110]
- lepB (NMU03_11260): signal peptidase I [K03100; EC 3.4.21.89]
- lepB (NMU03_12825): signal peptidase I [K03100; EC 3.4.21.89]
- lspA (NMU03_14595): signal peptidase II [K03101; EC 3.4.23.36]

The pathway described above: Protein export - Allocoprobacillus halotolerans
KEGG pathway ahq03060
Class: Genetic Information Processing > Folding, sorting and degradation
